Pyridoxal 5'-phosphate biosynthesis in Streptomyces himastatinicus ATCC 53653

Class: Cofactor biosynthesis. Proteins placed by automatic annotation (unreviewed entries).

Member: pyridoxal 5'-phosphate synthase (glutamine hydrolyzing) (EC 4.3.3.6). Genes: pdxS (SSOG_01548, D9WPH1)
  aldehydo-D-ribose 5-phosphate + D-glyceraldehyde 3-phosphate + L-glutamine = pyridoxal 5'-phosphate + L-glutamate + phosphate + 3 H2O + H(+) [RHEA:31507]
Member: pyridoxal 5'-phosphate synthase (glutamine hydrolyzing) (EC 4.3.3.6); glutaminase (EC 3.5.1.2). Genes: pdxT (SSOG_01547, D9WPH0)
  aldehydo-D-ribose 5-phosphate + D-glyceraldehyde 3-phosphate + L-glutamine = pyridoxal 5'-phosphate + L-glutamate + phosphate + 3 H2O + H(+) [RHEA:31507]
  L-glutamine + H2O = L-glutamate + NH4(+) [RHEA:15889]
